Pathway: Flagellar assembly - Fervidobacterium riparium
KEGG pathway frr02040
Organism: Fervidobacterium riparium (Prokaryotes > Bacteria > Thermotogota > Fervidobacterium)
Genes are placed on KEGG's reference pathway by orthology. The organism may not use every step.
Class: Cellular Processes > Cell motility

Genes
* IB67_00840: flagellar hook-basal body protein FliE [K02408]
* IB67_09135: flagellar M-ring protein FliF [K02409]
* IB67_09140: flagellar motor switch protein FliG [K02410]
* fliI (IB67_09680): ATP synthase [K02412; EC 7.4.2.8]
* IB67_10540: flagellar basal body protein FliL [K02415]
* IB67_10535: flagellar motor switch protein FliM [K02416]
* IB67_10530: chemotaxis protein CheC [K02417]
* IB67_03970: flagellar biosynthesis protein flip [K02419]
* IB67_03960: flagellar biosynthesis protein FliQ [K02420]
* flhA (IB67_04355): flagellar biosynthesis protein FlhA [K02400]
* IB67_08665: flagellar biosynthesis protein FlhB [K02401]
* IB67_00850: flagellar basal-body rod protein FlgB [K02387]
* IB67_00845: flagellar basal body rod protein FlgC [K02388]
* IB67_10565: flagellar hook capping protein FlgD [K02389]
* IB67_10560: flagellar hook protein FlgE [K02390]
* IB67_07795: flagellar basal-body rod protein FlgF [K02391]
* flgG (IB67_07800): flagellar basal body rod protein FlgG [K02392]
* IB67_09085: flagellar basal body L-ring protein [K02393]
* IB67_09090: flagellar P-ring protein FlgI [K02394]
* IB67_00455: flagellar hook protein FlgK [K02396]
* IB67_00450: flagellar hook protein FlgL [K02397]
* IB67_09820: flagellin [K02406]
* IB67_09825: flagellin [K02406]
* IB67_09830: flagellin [K02406]
* IB67_09840: flagellin [K02406]
* IB67_09815: flagellin [K02406]
* IB67_04475: flagellar hook protein [K02407]
* IB67_09210: flagellar biosynthesis protein FliS [K02422]
* IB67_10550: flagellar motor protein MotP [K02556]
* IB67_10545: flagellar motor protein MotB [K02557]
* IB67_01955: RNA polymerase sigma factor rpoD [K03086]
* IB67_04390: RNA polymerase sigma70 [K02405]
